CNOT6: predicted functional interactions
Reactome functional interaction network. Organism: Homo sapiens.

- CNOT6 has a predicted functional interaction (classifier score) with CNOT6L (0.99), LSM14A (0.89), NANOS2 (0.92), NSD1 (0.88), PAN2 (0.88), PATL1 (0.88), PUM1 (0.90), TNRC6B (0.92), ZFP36 (0.93), ZFP36L1 (0.89).